Purine nucleoside salvage in Massilia litorea

Class: Purine metabolism. Proteins placed by automatic annotation (unreviewed entries).

Other members. Genes: xapA (LPB04_00830, A0A7L9U4B9)
